Organism: Coffea canephora
Source: MapMan bin assignment (PLAZA 5.0)

Genes assigned to this bin (1):
- Cc08_g09590

MapMan bin: Protein translocation > nucleus > nucleocytoplasmic transport > nuclear pore complex (NPC) > outer ring > scaffold nucleoporin (NUP75/85)
Identifier: 23.5.1.1.1.5
Parent bin: Protein translocation > nucleus > nucleocytoplasmic transport > nuclear pore complex (NPC) > outer ring
